L-proline biosynthesis in Thalassotalea mangrovi

Class: Amino-acid biosynthesis. Proteins placed by automatic annotation (unreviewed entries).

Sub-pathway: L-glutamate 5-semialdehyde from L-glutamate
Step 1 of 2: glutamate 5-kinase (EC 2.7.2.11). Genes: proB (E8M12_09360, A0A4U1B658), proB (E8M12_00745, A0A4U1BBA7)
  L-glutamate + ATP = L-glutamyl 5-phosphate + ADP [RHEA:14877]
Step 2 of 2: glutamate-5-semialdehyde dehydrogenase (EC 1.2.1.41). Genes: proA (E8M12_09365, A0A4U1B6C9), proA (E8M12_00740, A0A4U1BAI8)
  L-glutamate 5-semialdehyde + phosphate + NADP(+) = L-glutamyl 5-phosphate + NADPH + H(+) [RHEA:19541]

Sub-pathway: L-proline from L-glutamate 5-semialdehyde
Step 1 of 1: pyrroline-5-carboxylate reductase (EC 1.5.1.2). Genes: proC (E8M12_02360, A0A4U1B9H8), proC (E8M12_00735, A0A4U1BAY3)
  L-proline + NADP(+) = (S)-1-pyrroline-5-carboxylate + NADPH + 2 H(+) [RHEA:14109]
  L-proline + NAD(+) = (S)-1-pyrroline-5-carboxylate + NADH + 2 H(+) [RHEA:14105]
